A KEGG organism pathway
Organism: Gloeobacter kilaueensis (Prokaryotes > Bacteria > Cyanobacteriota > Gloeobacter)
Derived from the reference map by orthology, which does not show that the pathway is active here.

[Reaction sequence 1 (genes listed for only part of it)]
(1) D-Glucose 1-phosphate => UDP-glucose. Reaction R00289. No gene is listed for this step.
(2) UDP-glucose => Amylose. UDP-glucose + Amylose <=> UDP + Amylose (R00292, EC 2.4.1.11). Catalysed by glycogen synthase: GKIL_4397.
(3) From the substrate of step 1: D-Glucose 1-phosphate => ADP-glucose. ATP + D-Glucose 1-phosphate <=> Diphosphate + ADP-glucose (R00948, EC 2.7.7.27). Catalysed by glucose-1-phosphate adenylyltransferase: glgC (GKIL_0023).
(4) ADP-glucose => Amylose. ADP-glucose + Amylose <=> ADP + Amylose (R02421, EC 2.4.1.21). Catalysed by starch synthase: glgA (GKIL_3976).
(5) Amylose <=> Starch (R02110, EC 2.4.1.18). Catalysed by 1,4-alpha-glucan branching enzyme: glgB (GKIL_2789), malS (GKIL_4256); 1,4-alpha-glucan branching enzyme: GKIL_4035.

[Reaction sequence 2]
(1) Starch => D-Glucose 1-phosphate. Starch + Orthophosphate <=> Amylose + D-Glucose 1-phosphate (R02111, EC 2.4.1.1). Catalysed by glycogen phosphorylase: glgP (GKIL_1290), glgP (GKIL_3044); 4-alpha-glucanotransferase: malQ (GKIL_1685).
(2) D-Glucose 1-phosphate <=> D-Glucose 6-phosphate (R08639, EC 5.4.2.2). Catalysed by phosphoglucomutase: pgm (GKIL_4070).

[Further reactions]
  D-Glucose 1-phosphate => CDP-glucose. CTP + D-Glucose 1-phosphate <=> Diphosphate + CDP-glucose (R00956, EC 2.7.7.33). Catalysed by glucose-1-phosphate cytidylyltransferase: rfbF (GKIL_1903).
  D-Glucose => D-Glucose 6-phosphate. ATP + D-Glucose <=> ADP + D-Glucose 6-phosphate (R00299, EC 2.7.1.2). Catalysed by glucokinase: glk (GKIL_2876).
  D-Glucose 6-phosphate <=> D-Fructose 6-phosphate (R00771, EC 5.3.1.9). Catalysed by glucose-6-phosphate isomerase: pgi (GKIL_0163); transaldolase / glucose-6-phosphate isomerase: talA (GKIL_4246).
  Cellobiose => D-Glucose. Cellobiose + H2O <=> 2 D-Glucose (R00306, EC 3.2.1.21). Catalysed by beta-glucosidase: nagZ (GKIL_1553); beta-glucosidase: lacG (GKIL_1938).
  Cellodextrin => Cellobiose + D-Glucose. Cellodextrin + (n-2) H2O <=> (n-2) D-Glucose + Cellobiose (R02887, EC 3.2.1.21). Catalysed by beta-glucosidase: nagZ; beta-glucosidase: lacG.
  Starch => D-Glucose. Starch + H2O <=> D-Glucose + Starch (R01790, EC 3.2.1.3). Catalysed by glucoamylase: GKIL_4247.
  Starch <=> Dextrin + Maltose (R02112, EC 3.2.1.133). Catalysed by cyclomaltodextrinase / maltogenic alpha-amylase / neopullulanase: nplT (GKIL_3595).
  Maltose => D-Glucose. Maltose + H2O <=> 2 D-Glucose (R00028, EC 3.2.1.20). Catalysed by alpha-glucosidase: GKIL_2501.
  Maltose => D-Glucose + Amylose. Amylose + n D-Glucose <=> n Maltose (R05196, EC 2.4.1.25). Catalysed by 4-alpha-glucanotransferase: malQ.
  Dextrin => D-Glucose. Dextrin + H2O <=> D-Glucose + Dextrin (R01791, EC 3.2.1.3). Catalysed by glucoamylase: GKIL_4247.
  Starch <=> Cyclomaltodextrin (R11260, EC 2.4.1.19). Catalysed by cyclomaltodextrin glucanotransferase: amyA (GKIL_3654).
  Cyclomaltodextrin => Maltodextrin. Cyclomaltodextrin + H2O <=> Maltodextrin (R03122, EC 3.2.1.54). Catalysed by cyclomaltodextrinase / maltogenic alpha-amylase / neopullulanase: nplT.
  Maltodextrin => Maltose. Maltodextrin + H2O <=> Maltose (R11262, EC 3.2.1.133). Catalysed by cyclomaltodextrinase / maltogenic alpha-amylase / neopullulanase: nplT.
  Sucrose 6'-phosphate => Sucrose. Sucrose 6'-phosphate + H2O <=> Sucrose + Orthophosphate (R00805, EC 3.1.3.24). Catalysed by sucrose-6-phosphatase: GKIL_4106.
  Sucrose => D-Glucose + D-Fructose. Sucrose + H2O <=> D-Fructose + D-Glucose (R00801, EC 3.2.1.20). Catalysed by alpha-glucosidase: GKIL_2501.
  D-Fructose => D-Fructose 6-phosphate. ATP + D-Fructose <=> ADP + D-Fructose 6-phosphate (R00760, EC 2.7.1.4). Catalysed by fructokinase: scrK (GKIL_3162), scrK (GKIL_2528).
  D-Fructose + UDP-glucose => Sucrose. UDP-glucose + D-Fructose <=> UDP + Sucrose (R00806, EC 2.4.1.13). Catalysed by sucrose synthase: GKIL_2834.
  beta-D-Glucoside => D-Glucose. beta-D-Glucoside + H2O <=> D-Glucose + ROH (R03527, EC 3.2.1.21). Catalysed by beta-glucosidase: nagZ; beta-glucosidase: lacG.

Name of this pathway: Starch and sucrose metabolism - Gloeobacter kilaueensis
KEGG pathway glj00500
Class: Metabolism > Carbohydrate metabolism

[Modules complete in this genome]
  Glycogen biosynthesis, glucose-1P => glycogen/starch (M00854)
